Regulon: Thhalv10015583m.g targets (part 2 of 2)
Species: Eutrema salsugineum
Database: PlantRegMap
Method: promoter motif matches that lie in conserved elements or pass the FunTFBS conservation filter

Targets with a motif in a conserved element, continued:
Thhalv10028417m.g, Thhalv10016711m.g, Thhalv10016654m.g, Thhalv10007219m.g, Thhalv10029063m.g, Thhalv10020337m.g, Thhalv10008159m.g, Thhalv10010782m.g, Thhalv10006694m.g, Thhalv10024845m.g, Thhalv10018358m.g, Thhalv10017067m.g, Thhalv10023125m.g, Thhalv10020957m.g, Thhalv10026587m.g, Thhalv10028349m.g, Thhalv10010849m.g, Thhalv10012035m.g, Thhalv10015601m.g, Thhalv10003682m.g, Thhalv10014808m.g, Thhalv10021373m.g, Thhalv10024246m.g, Thhalv10010160m.g, Thhalv10015850m.g,
Thhalv10018702m.g, Thhalv10023366m.g, Thhalv10016362m.g, Thhalv10028294m.g, Thhalv10026291m.g, Thhalv10008183m.g, Thhalv10028149m.g, Thhalv10012522m.g, Thhalv10004582m.g, Thhalv10023504m.g, Thhalv10003673m.g, Thhalv10002555m.g, Thhalv10021141m.g, Thhalv10021931m.g, Thhalv10017323m.g, Thhalv10027024m.g, Thhalv10023277m.g, Thhalv10019580m.g, Thhalv10011065m.g, Thhalv10011754m.g, Thhalv10004851m.g, Thhalv10020220m.g, Thhalv10010796m.g, Thhalv10013195m.g, Thhalv10025838m.g,
Thhalv10025116m.g, Thhalv10000058m.g, Thhalv10009970m.g, Thhalv10016100m.g, Thhalv10026778m.g, Thhalv10019940m.g, Thhalv10028803m.g, Thhalv10016776m.g, Thhalv10021215m.g, Thhalv10021184m.g, Thhalv10000654m.g, Thhalv10028843m.g, Thhalv10016228m.g, Thhalv10006115m.g, Thhalv10004341m.g, Thhalv10024413m.g, Thhalv10027334m.g, Thhalv10004068m.g, Thhalv10026152m.g, Thhalv10029529m.g, Thhalv10021770m.g, Thhalv10017869m.g, Thhalv10011229m.g, Thhalv10018922m.g, Thhalv10017130m.g,
Thhalv10001421m.g, Thhalv10028639m.g, Thhalv10005831m.g, Thhalv10008520m.g, Thhalv10005613m.g, Thhalv10025344m.g, Thhalv10014193m.g, Thhalv10011468m.g, Thhalv10009033m.g, Thhalv10006048m.g, Thhalv10008116m.g, Thhalv10010541m.g, Thhalv10026290m.g, Thhalv10004751m.g, Thhalv10008729m.g, Thhalv10015550m.g, Thhalv10015815m.g, Thhalv10021940m.g, Thhalv10016480m.g, Thhalv10004830m.g, Thhalv10021446m.g, Thhalv10013747m.g, Thhalv10000923m.g, Thhalv10025283m.g, Thhalv10023156m.g,
Thhalv10020955m.g, Thhalv10005797m.g, Thhalv10015370m.g, Thhalv10006889m.g, Thhalv10011726m.g, Thhalv10019316m.g, Thhalv10000269m.g, Thhalv10024482m.g, Thhalv10004852m.g, Thhalv10013045m.g, Thhalv10025988m.g, Thhalv10018376m.g, Thhalv10012865m.g, Thhalv10005800m.g, Thhalv10016198m.g, Thhalv10023456m.g, Thhalv10019950m.g, Thhalv10008707m.g, Thhalv10007837m.g, Thhalv10016442m.g, Thhalv10027613m.g, Thhalv10017887m.g, Thhalv10002315m.g, Thhalv10000637m.g, Thhalv10019028m.g,
Thhalv10012984m.g, Thhalv10028641m.g, Thhalv10011291m.g, Thhalv10018034m.g, Thhalv10021543m.g, Thhalv10017450m.g, Thhalv10014355m.g, Thhalv10006375m.g, Thhalv10015976m.g, Thhalv10019177m.g, Thhalv10000431m.g, Thhalv10023609m.g, Thhalv10011171m.g, Thhalv10019495m.g, Thhalv10003803m.g, Thhalv10018360m.g, Thhalv10008783m.g, Thhalv10008053m.g, Thhalv10027247m.g, Thhalv10009644m.g, Thhalv10005971m.g, Thhalv10006946m.g, Thhalv10004640m.g, Thhalv10021383m.g, Thhalv10017290m.g,
Thhalv10024554m.g, Thhalv10014677m.g, Thhalv10008429m.g, Thhalv10002577m.g, Thhalv10011218m.g, Thhalv10025403m.g, Thhalv10010357m.g, Thhalv10022340m.g, Thhalv10009553m.g, Thhalv10021228m.g, Thhalv10002839m.g, Thhalv10027572m.g, Thhalv10017177m.g, Thhalv10001634m.g, Thhalv10018620m.g, Thhalv10027187m.g, Thhalv10012528m.g, Thhalv10020072m.g, Thhalv10024261m.g, Thhalv10012194m.g, Thhalv10019107m.g, Thhalv10006436m.g, Thhalv10002616m.g, Thhalv10022004m.g, Thhalv10026250m.g,
Thhalv10019904m.g, Thhalv10012201m.g, Thhalv10004636m.g, Thhalv10018104m.g, Thhalv10022032m.g, Thhalv10017135m.g, Thhalv10024228m.g, Thhalv10026445m.g, Thhalv10016246m.g, Thhalv10025186m.g, Thhalv10000050m.g, Thhalv10004522m.g, Thhalv10027549m.g, Thhalv10028645m.g, Thhalv10011215m.g, Thhalv10017095m.g, Thhalv10010781m.g, Thhalv10006410m.g, Thhalv10027262m.g, Thhalv10004400m.g, Thhalv10001078m.g, Thhalv10003839m.g, Thhalv10004757m.g, Thhalv10003869m.g, Thhalv10014005m.g,
Thhalv10000030m.g, Thhalv10029231m.g, Thhalv10005114m.g, Thhalv10006150m.g, Thhalv10009671m.g, Thhalv10013850m.g, Thhalv10027869m.g, Thhalv10008513m.g, Thhalv10000315m.g, Thhalv10018312m.g, Thhalv10004340m.g, Thhalv10014107m.g, Thhalv10017472m.g, Thhalv10016346m.g, Thhalv10007149m.g, Thhalv10004256m.g, Thhalv10025592m.g, Thhalv10022647m.g, Thhalv10013088m.g, Thhalv10002672m.g, Thhalv10013117m.g, Thhalv10000560m.g, Thhalv10009861m.g, Thhalv10021359m.g, Thhalv10008625m.g,
Thhalv10010779m.g, Thhalv10004358m.g, Thhalv10006570m.g, Thhalv10019068m.g, Thhalv10011214m.g, Thhalv10022716m.g, Thhalv10005471m.g, Thhalv10010295m.g, Thhalv10021407m.g, Thhalv10017822m.g, Thhalv10008907m.g, Thhalv10015229m.g, Thhalv10002374m.g, Thhalv10019066m.g, Thhalv10028809m.g, Thhalv10004994m.g, Thhalv10021556m.g, Thhalv10006555m.g, Thhalv10015931m.g, Thhalv10013754m.g, Thhalv10013373m.g, Thhalv10024574m.g, Thhalv10004091m.g, Thhalv10008166m.g, Thhalv10016015m.g,
Thhalv10024642m.g, Thhalv10026942m.g, Thhalv10003485m.g, Thhalv10002454m.g, Thhalv10022542m.g, Thhalv10009195m.g, Thhalv10027659m.g, Thhalv10023739m.g, Thhalv10023122m.g, Thhalv10011000m.g, Thhalv10005880m.g, Thhalv10003865m.g, Thhalv10024455m.g, Thhalv10020646m.g, Thhalv10014435m.g, Thhalv10018680m.g, Thhalv10025747m.g, Thhalv10000391m.g, Thhalv10022652m.g, Thhalv10007790m.g, Thhalv10028638m.g, Thhalv10026809m.g, Thhalv10023397m.g, Thhalv10006579m.g, Thhalv10007494m.g,
Thhalv10008595m.g, Thhalv10021023m.g, Thhalv10004791m.g, Thhalv10007072m.g, Thhalv10000857m.g, Thhalv10025441m.g, Thhalv10021741m.g, Thhalv10003891m.g, Thhalv10009621m.g, Thhalv10007517m.g, Thhalv10006183m.g, Thhalv10001359m.g, Thhalv10001430m.g, Thhalv10016090m.g, Thhalv10005715m.g, Thhalv10001294m.g, Thhalv10024874m.g, Thhalv10021279m.g, Thhalv10008868m.g, Thhalv10004759m.g, Thhalv10026337m.g, Thhalv10027899m.g, Thhalv10024401m.g, Thhalv10026170m.g, Thhalv10024374m.g,
Thhalv10025364m.g, Thhalv10007576m.g, Thhalv10006614m.g, Thhalv10013615m.g, Thhalv10022284m.g, Thhalv10021676m.g, Thhalv10003672m.g, Thhalv10025350m.g, Thhalv10019748m.g, Thhalv10010153m.g, Thhalv10022183m.g, Thhalv10006199m.g, Thhalv10023975m.g, Thhalv10014286m.g, Thhalv10027621m.g, Thhalv10008904m.g, Thhalv10018581m.g, Thhalv10016197m.g, Thhalv10002382m.g, Thhalv10016489m.g, Thhalv10028221m.g, Thhalv10006789m.g, Thhalv10009178m.g, Thhalv10024337m.g, Thhalv10009696m.g,
Thhalv10002541m.g, Thhalv10022271m.g, Thhalv10021506m.g, Thhalv10025930m.g, Thhalv10026549m.g, Thhalv10011771m.g, Thhalv10024108m.g, Thhalv10028766m.g, Thhalv10022353m.g, Thhalv10011537m.g, Thhalv10018219m.g, Thhalv10023098m.g, Thhalv10014547m.g, Thhalv10010989m.g, Thhalv10011877m.g, Thhalv10014227m.g, Thhalv10022661m.g, Thhalv10024744m.g, Thhalv10005821m.g, Thhalv10007358m.g, Thhalv10024269m.g, Thhalv10001435m.g, Thhalv10020241m.g, Thhalv10026677m.g, Thhalv10016099m.g,
Thhalv10004693m.g, Thhalv10009290m.g, Thhalv10020707m.g, Thhalv10005965m.g, Thhalv10010031m.g, Thhalv10025847m.g, Thhalv10019620m.g, Thhalv10015784m.g, Thhalv10029481m.g, Thhalv10004137m.g, Thhalv10002543m.g, Thhalv10008620m.g, Thhalv10000365m.g, Thhalv10003852m.g, Thhalv10002114m.g, Thhalv10005792m.g, Thhalv10009985m.g, Thhalv10024189m.g, Thhalv10004956m.g, Thhalv10015067m.g, Thhalv10008973m.g, Thhalv10022525m.g, Thhalv10001912m.g, Thhalv10020243m.g, Thhalv10027381m.g,
Thhalv10006293m.g, Thhalv10016538m.g, Thhalv10013569m.g, Thhalv10014987m.g, Thhalv10018989m.g, Thhalv10022527m.g, Thhalv10016575m.g, Thhalv10012753m.g, Thhalv10008437m.g, Thhalv10012308m.g, Thhalv10024471m.g, Thhalv10028840m.g, Thhalv10026036m.g, Thhalv10015395m.g, Thhalv10012809m.g, Thhalv10020485m.g, Thhalv10008650m.g, Thhalv10001937m.g, Thhalv10000394m.g, Thhalv10006692m.g, Thhalv10017364m.g, Thhalv10007966m.g, Thhalv10019196m.g, Thhalv10019931m.g, Thhalv10012270m.g,
Thhalv10005830m.g, Thhalv10001456m.g, Thhalv10001457m.g, Thhalv10011547m.g, Thhalv10026380m.g, Thhalv10024997m.g, Thhalv10000084m.g, Thhalv10021777m.g, Thhalv10007812m.g, Thhalv10018574m.g, Thhalv10019906m.g, Thhalv10000556m.g, Thhalv10014534m.g, Thhalv10003618m.g, Thhalv10010103m.g, Thhalv10007725m.g, Thhalv10013700m.g, Thhalv10029180m.g, Thhalv10013440m.g, Thhalv10013685m.g, Thhalv10010514m.g, Thhalv10000409m.g, Thhalv10013981m.g, Thhalv10026162m.g, Thhalv10003718m.g,
Thhalv10009408m.g, Thhalv10017294m.g, Thhalv10021131m.g, Thhalv10020224m.g, Thhalv10013050m.g, Thhalv10007930m.g, Thhalv10025946m.g, Thhalv10013571m.g, Thhalv10025816m.g, Thhalv10010760m.g, Thhalv10011211m.g, Thhalv10024398m.g, Thhalv10006987m.g, Thhalv10005256m.g, Thhalv10013206m.g, Thhalv10018937m.g, Thhalv10020389m.g, Thhalv10014142m.g, Thhalv10021697m.g, Thhalv10013361m.g, Thhalv10021380m.g, Thhalv10029308m.g, Thhalv10017997m.g, Thhalv10014494m.g, Thhalv10025794m.g,
Thhalv10004788m.g, Thhalv10006816m.g, Thhalv10008133m.g, Thhalv10009237m.g, Thhalv10027072m.g, Thhalv10022191m.g, Thhalv10004293m.g, Thhalv10002121m.g, Thhalv10019427m.g, Thhalv10007428m.g, Thhalv10016967m.g, Thhalv10022435m.g, Thhalv10007720m.g, Thhalv10016137m.g, Thhalv10009998m.g, Thhalv10013289m.g, Thhalv10028542m.g, Thhalv10019840m.g, Thhalv10012600m.g, Thhalv10005325m.g, Thhalv10010185m.g, Thhalv10028864m.g, Thhalv10019937m.g, Thhalv10003779m.g, Thhalv10028740m.g,
Thhalv10026821m.g, Thhalv10013617m.g, Thhalv10006204m.g, Thhalv10028400m.g, Thhalv10029017m.g, Thhalv10004401m.g, Thhalv10009707m.g, Thhalv10018522m.g, Thhalv10028465m.g, Thhalv10020301m.g, Thhalv10027216m.g, Thhalv10021810m.g, Thhalv10008577m.g, Thhalv10006786m.g, Thhalv10011850m.g, Thhalv10018260m.g, Thhalv10022709m.g, Thhalv10003119m.g, Thhalv10008891m.g, Thhalv10004991m.g, Thhalv10019806m.g, Thhalv10010436m.g, Thhalv10013990m.g, Thhalv10006753m.g, Thhalv10024609m.g,
Thhalv10016555m.g, Thhalv10009159m.g, Thhalv10013252m.g, Thhalv10010747m.g, Thhalv10014054m.g, Thhalv10006765m.g, Thhalv10015110m.g, Thhalv10004101m.g, Thhalv10021375m.g, Thhalv10007108m.g, Thhalv10006276m.g, Thhalv10015745m.g, Thhalv10004188m.g, Thhalv10001527m.g, Thhalv10014828m.g, Thhalv10004844m.g, Thhalv10001957m.g, Thhalv10004811m.g, Thhalv10027504m.g, Thhalv10004428m.g, Thhalv10021296m.g, Thhalv10003756m.g, Thhalv10006729m.g, Thhalv10025608m.g, Thhalv10014837m.g,
Thhalv10014362m.g, Thhalv10007596m.g, Thhalv10013424m.g, Thhalv10024175m.g, Thhalv10004913m.g, Thhalv10022414m.g, Thhalv10015577m.g, Thhalv10024709m.g, Thhalv10004208m.g, Thhalv10008878m.g, Thhalv10021097m.g, Thhalv10025054m.g, Thhalv10006642m.g, Thhalv10019274m.g, Thhalv10005131m.g, Thhalv10020161m.g, Thhalv10025266m.g, Thhalv10013953m.g, Thhalv10003506m.g, Thhalv10009773m.g, Thhalv10007899m.g, Thhalv10012834m.g, Thhalv10006083m.g, Thhalv10016658m.g, Thhalv10003943m.g,
Thhalv10006844m.g, Thhalv10014144m.g, Thhalv10028589m.g, Thhalv10003396m.g, Thhalv10001783m.g, Thhalv10019201m.g, Thhalv10022167m.g, Thhalv10009682m.g, Thhalv10005217m.g, Thhalv10021887m.g, Thhalv10025120m.g, Thhalv10022443m.g, Thhalv10016366m.g, Thhalv10026572m.g, Thhalv10010305m.g, Thhalv10009015m.g, Thhalv10013477m.g, Thhalv10012929m.g, Thhalv10026903m.g, Thhalv10024555m.g, Thhalv10011527m.g, Thhalv10008818m.g, Thhalv10007940m.g, Thhalv10026070m.g, Thhalv10012633m.g,
Thhalv10021246m.g, Thhalv10007389m.g, Thhalv10019051m.g, Thhalv10011392m.g, Thhalv10002682m.g, Thhalv10021250m.g, Thhalv10001971m.g, Thhalv10023272m.g, Thhalv10002010m.g, Thhalv10009825m.g, Thhalv10001514m.g, Thhalv10027219m.g, Thhalv10026630m.g, Thhalv10019314m.g, Thhalv10026891m.g, Thhalv10004944m.g, Thhalv10015791m.g, Thhalv10017475m.g, Thhalv10025802m.g, Thhalv10019432m.g, Thhalv10002706m.g, Thhalv10010169m.g, Thhalv10010115m.g, Thhalv10012210m.g, Thhalv10006482m.g,
Thhalv10016421m.g, Thhalv10024738m.g, Thhalv10004723m.g, Thhalv10012711m.g, Thhalv10003595m.g, Thhalv10012615m.g, Thhalv10007188m.g, Thhalv10006350m.g, Thhalv10022919m.g, Thhalv10004006m.g, Thhalv10011650m.g, Thhalv10003796m.g, Thhalv10013545m.g, Thhalv10024632m.g, Thhalv10029345m.g, Thhalv10028644m.g, Thhalv10019154m.g, Thhalv10013238m.g, Thhalv10028524m.g, Thhalv10015834m.g, Thhalv10005407m.g, Thhalv10027454m.g, Thhalv10025993m.g, Thhalv10005074m.g, Thhalv10001773m.g,
Thhalv10013198m.g, Thhalv10001455m.g, Thhalv10001175m.g, Thhalv10009285m.g, Thhalv10014847m.g, Thhalv10016146m.g, Thhalv10012642m.g, Thhalv10009835m.g, Thhalv10020260m.g, Thhalv10000163m.g, Thhalv10009402m.g, Thhalv10009435m.g, Thhalv10006323m.g, Thhalv10013971m.g, Thhalv10020668m.g, Thhalv10016427m.g, Thhalv10025541m.g, Thhalv10027396m.g, Thhalv10025966m.g, Thhalv10028857m.g, Thhalv10011372m.g, Thhalv10026328m.g, Thhalv10009681m.g, Thhalv10018319m.g, Thhalv10008954m.g,
Thhalv10014952m.g, Thhalv10027814m.g, Thhalv10020894m.g, Thhalv10008404m.g, Thhalv10009837m.g, Thhalv10021157m.g, Thhalv10025032m.g, Thhalv10007060m.g, Thhalv10013229m.g, Thhalv10018336m.g, Thhalv10009321m.g, Thhalv10016081m.g, Thhalv10020561m.g, Thhalv10020597m.g, Thhalv10017262m.g, Thhalv10002599m.g, Thhalv10008846m.g, Thhalv10017985m.g, Thhalv10006473m.g, Thhalv10007246m.g, Thhalv10008194m.g, Thhalv10006552m.g, Thhalv10022581m.g, Thhalv10028371m.g, Thhalv10004053m.g,
Thhalv10000297m.g, Thhalv10004336m.g, Thhalv10010699m.g, Thhalv10010986m.g, Thhalv10007288m.g, Thhalv10007504m.g, Thhalv10002494m.g, Thhalv10022174m.g, Thhalv10003016m.g, Thhalv10018132m.g, Thhalv10017059m.g, Thhalv10024235m.g, Thhalv10021734m.g, Thhalv10022040m.g, Thhalv10012463m.g, Thhalv10001611m.g, Thhalv10009239m.g, Thhalv10027320m.g, Thhalv10016066m.g, Thhalv10023539m.g, Thhalv10021487m.g, Thhalv10022749m.g, Thhalv10018541m.g, Thhalv10019977m.g, Thhalv10000280m.g,
Thhalv10012449m.g, Thhalv10020692m.g, Thhalv10021412m.g, Thhalv10008549m.g, Thhalv10022246m.g, Thhalv10021679m.g, Thhalv10015871m.g, Thhalv10008121m.g, Thhalv10009486m.g, Thhalv10006631m.g, Thhalv10011152m.g, Thhalv10017137m.g, Thhalv10012329m.g, Thhalv10016143m.g, Thhalv10024270m.g, Thhalv10020825m.g, Thhalv10023183m.g, Thhalv10021053m.g, Thhalv10010194m.g, Thhalv10026563m.g, Thhalv10012499m.g, Thhalv10021642m.g, Thhalv10024302m.g, Thhalv10001895m.g, Thhalv10011415m.g,
Thhalv10008859m.g, Thhalv10026969m.g, Thhalv10014512m.g, Thhalv10002433m.g, Thhalv10016845m.g, Thhalv10025433m.g, Thhalv10019847m.g, Thhalv10018146m.g, Thhalv10008478m.g, Thhalv10025764m.g, Thhalv10028144m.g, Thhalv10011996m.g, Thhalv10023405m.g, Thhalv10015965m.g, Thhalv10021156m.g, Thhalv10024961m.g, Thhalv10025322m.g, Thhalv10027588m.g, Thhalv10001733m.g, Thhalv10026760m.g, Thhalv10014049m.g, Thhalv10024179m.g, Thhalv10000819m.g, Thhalv10016494m.g, Thhalv10018029m.g,
Thhalv10013959m.g, Thhalv10011644m.g, Thhalv10012033m.g, Thhalv10021218m.g, Thhalv10021515m.g, Thhalv10004147m.g, Thhalv10007678m.g, Thhalv10025286m.g, Thhalv10005868m.g, Thhalv10021264m.g, Thhalv10005192m.g, Thhalv10002172m.g, Thhalv10015861m.g, Thhalv10021298m.g, Thhalv10003310m.g, Thhalv10006151m.g, Thhalv10016083m.g, Thhalv10014851m.g, Thhalv10011575m.g, Thhalv10013415m.g, Thhalv10008894m.g, Thhalv10005448m.g, Thhalv10003815m.g, Thhalv10006014m.g, Thhalv10016684m.g,
Thhalv10017872m.g, Thhalv10007602m.g, Thhalv10000221m.g, Thhalv10016271m.g, Thhalv10022164m.g, Thhalv10001865m.g, Thhalv10005184m.g, Thhalv10028321m.g, Thhalv10014813m.g, Thhalv10018762m.g, Thhalv10012492m.g, Thhalv10018096m.g, Thhalv10028170m.g, Thhalv10019976m.g, Thhalv10020431m.g, Thhalv10019587m.g, Thhalv10029458m.g, Thhalv10014318m.g, Thhalv10001667m.g, Thhalv10013222m.g, Thhalv10000464m.g, Thhalv10029407m.g, Thhalv10012891m.g, Thhalv10017061m.g, Thhalv10019179m.g,
Thhalv10020689m.g, Thhalv10015952m.g, Thhalv10022104m.g, Thhalv10029315m.g, Thhalv10026193m.g, Thhalv10023872m.g, Thhalv10020633m.g, Thhalv10028927m.g, Thhalv10006867m.g, Thhalv10009626m.g, Thhalv10004703m.g, Thhalv10021391m.g, Thhalv10008930m.g, Thhalv10026375m.g, Thhalv10015488m.g, Thhalv10013082m.g, Thhalv10027657m.g, Thhalv10021213m.g, Thhalv10008683m.g, Thhalv10008970m.g, Thhalv10015322m.g, Thhalv10004678m.g, Thhalv10013967m.g, Thhalv10008991m.g, Thhalv10029012m.g,
Thhalv10006502m.g, Thhalv10002719m.g, Thhalv10023869m.g, Thhalv10000949m.g, Thhalv10005022m.g
